# Flavobacterium columnare F2R68

Carbohydrate-active enzymes of this genome, by CAZy family (locus or protein name [GenBank protein]).
Taxonomy ID: 996
Lineage: cellular organisms; Bacteria; Pseudomonadati; FCB group; Bacteroidota/Chlorobiota group; Bacteroidota; Flavobacteriia; Flavobacteriales; Flavobacteriaceae; Flavobacterium
Glycoside Hydrolases (GH) in 15 proteins; GlycosylTransferases (GT) in 50 proteins; Polysaccharide Lyases (PL) in 3 proteins; Carbohydrate Esterases (CE) in 4 proteins; Carbohydrate-Binding Modules (CBM) in 7 proteins

GH3 (1): HUE48_10600 [QOH09023.1]
GH5 (1): HUE48_07765 [QOH08530.1]
GH13 (1): HUE48_05430 [QOH09725.1]
GH19 (2): HUE48_02555 [QOH07608.1]; HUE48_05485 [QOH08128.1]
GH23 (1): HUE48_01960 [QOH07497.1]
GH23+CBM50+CBM50+CBM50+CBM50 (1): HUE48_07315 [QOH08451.1]
GH25 (1): HUE48_03415 [QOH07747.1]
GH73 (1): HUE48_13075 [QOH09473.1]
GH73+CBM50 (1): HUE48_02645 [QOH07625.1]
GH104 (1): HUE48_00210 [QOH07178.1]
GH163 (1): HUE48_05135 [QOH08064.1]
GH166 (1): HUE48_04460 [QOH07938.1]
GH171 (1): HUE48_09890 [QOH09776.1]
GH191 (1): HUE48_12020 [QOH09287.1]
GT2 (20): HUE48_03465 [QOH07756.1]; HUE48_01080 [QOH07335.1]; HUE48_05145 [QOH08066.1]; HUE48_02000 [QOH07505.1]; HUE48_02835 [QOH07662.1]; HUE48_04610 [QOH07967.1]; HUE48_11890 [QOH09262.1]; HUE48_00740 [QOH07271.1]; HUE48_08950 [QOH08743.1]; HUE48_11875 [QOH09259.1]; HUE48_03510 [QOH07764.1]; HUE48_11895 [QOH09263.1]; HUE48_07965 [QOH08562.1]; HUE48_11990 [QOH09281.1]; HUE48_10665 [QOH09036.1]; HUE48_06120 [QOH08236.1]; HUE48_00750 [QOH07273.1]; HUE48_07750 [QOH08527.1]; HUE48_03470 [QOH07757.1]; HUE48_03545 [QOH07771.1]
GT4 (10): HUE48_03520 [QOH07766.1]; HUE48_03440 [QOH07751.1]; HUE48_03460 [QOH07755.1]; HUE48_10605 (BshA) [QOH09024.1]; HUE48_04470 (PelF) [QOH09719.1]; HUE48_03600 [QOH07781.1]; HUE48_03450 [QOH07753.1]; HUE48_00735 [QOH07270.1]; HUE48_13570 [QOH09569.1]; HUE48_03475 [QOH07758.1]
GT5 (1): HUE48_08905 (fragment) [QOH09765.1]
GT9 (1): HUE48_08005 [QOH08567.1]
GT19 (1): HUE48_05355 (LpxB) [QOH08105.1]
GT28 (1): HUE48_04965 (MurG) [QOH08034.1]
GT30 (1): HUE48_09645 [QOH08867.1]
GT51 (4): HUE48_08870 [QOH08728.1]; HUE48_07720 [QOH08521.1]; HUE48_04230 (PbpC) [QOH07902.1]; HUE48_07160 (MtgA) [QOH08424.1]
GT119 (2): HUE48_05295 [QOH08094.1]; HUE48_04970 [QOH08035.1]
GTnc (9): HUE48_00320 [QOH07196.1]; HUE48_07770 [QOH08531.1]; HUE48_03515 [QOH07765.1]; HUE48_08150 [QOH08595.1]; HUE48_11065 [QOH09112.1]; HUE48_11880 [QOH09260.1]; HUE48_03530 [QOH07768.1]; HUE48_01300 [QOH07378.1]; HUE48_03615 [QOH07784.1]
PL8 (1): HUE48_07940 [QOH08557.1]
PL9 (1): HUE48_04430 [QOH07933.1]
PLnc (1): HUE48_01700 (fragment) [QOH07451.1]
CE4 (2): HUE48_04640 [QOH07972.1]; HUE48_09575 [QOH08859.1]
CE11 (1): HUE48_00525 [QOH07232.1]
CE14 (1): HUE48_13685 (Bshb1) [QOH09584.1]
CBM32 (2): HUE48_04100 [QOH07877.1]; HUE48_08015 [QOH08569.1]
CBM50+CBM50+CBM50 (1): HUE48_02235 [QOH07550.1]
CBM50+CBM50+CBM50+CBM50 (2): HUE48_11825 [QOH09251.1]; HUE48_11820 [QOH09250.1]